Fatty acid biosynthesis in Anaerofustis stercorihominis DSM 17244

Class: Lipid metabolism. Proteins placed by automatic annotation (unreviewed entries).

Member: beta-ketoacyl-[acyl-carrier-protein] synthase III (EC 2.3.1.180); branched-chain beta-ketoacyl-[acyl-carrier-protein] synthase (EC 2.3.1.300). Genes: fabH (ANASTE_02106, B1CA72)
  malonyl-[ACP] + acetyl-CoA + H(+) = 3-oxobutanoyl-[ACP] + CO2 + CoA [RHEA:12080]
  2-methylpropanoyl-CoA + malonyl-[ACP] + H(+) = 4-methyl-3-oxopentanoyl-[ACP] + CO2 + CoA [RHEA:42268]
  3-methylbutanoyl-CoA + malonyl-[ACP] + H(+) = 5-methyl-3-oxohexanoyl-[ACP] + CO2 + CoA [RHEA:42272]
  (2S)-2-methylbutanoyl-CoA + malonyl-[ACP] + H(+) = (4S)-4-methyl-3-oxohexanoyl-[ACP] + CO2 + CoA [RHEA:42276]
Member: 3-oxoacyl-[acyl-carrier-protein] reductase (EC 1.1.1.100). Genes: fabG (ANASTE_02110, B1CA76)
  a (3R)-hydroxyacyl-[ACP] + NADP(+) = a 3-oxoacyl-[ACP] + NADPH + H(+) [RHEA:17397]
Member: beta-ketoacyl-[acyl-carrier-protein] synthase I (EC 2.3.1.41); beta-ketoacyl-[acyl-carrier-protein] synthase II (EC 2.3.1.179). Genes: fabF (ANASTE_02111, B1CA77)
  a fatty acyl-[ACP] + malonyl-[ACP] + H(+) = a 3-oxoacyl-[ACP] + holo-[ACP] + CO2 [RHEA:22836]
  (9Z)-hexadecenoyl-[ACP] + malonyl-[ACP] + H(+) = 3-oxo-(11Z)-octadecenoyl-[ACP] + holo-[ACP] + CO2 [RHEA:55040]
Other members. Genes: acpP (ANASTE_01745, B1C8X7), acpP (ANASTE_02101, B1CA67), accB (ANASTE_02102, B1CA68)
